Organism: Calamus simplicifolius
Source: MapMan bin assignment (PLAZA 5.0)

Genes assigned to this bin (4):
CALSI_Maker00001906, CALSI_Maker00030095, CALSI_Maker00048828, CALSI_Maker00049016

MapMan bin: RNA processing > RNA 3'-end processing > mRNA polyadenylation > poly(A) RNA polymerase activity > poly(A) RNA polymerase
Identifier: 16.3.1.1.1
Parent bin: RNA processing > RNA 3'-end processing > mRNA polyadenylation > poly(A) RNA polymerase activity
